Organism: Paeniglutamicibacter cryotolerans. Proteins placed by automatic annotation (unreviewed entries).

Sub-pathway: D-glyceraldehyde 3-phosphate and acetaldehyde from 2-deoxy-alpha-D-ribose 1-phosphate
Step 2 of 2: deoxyribose-phosphate aldolase (EC 4.1.2.4). Genes: deoC (E9229_002201, A0A839QJJ0)
  2-deoxy-D-ribose 5-phosphate = D-glyceraldehyde 3-phosphate + acetaldehyde [RHEA:12821]

Pathway: 2-deoxy-D-ribose 1-phosphate degradation (carbohydrate degradation) in Paeniglutamicibacter cryotolerans.
